Lipoprotein biosynthesis (signal peptide cleavage) in Sulfuritalea hydrogenivorans sk43H

Class: Protein modification. Proteins placed by automatic annotation (unreviewed entries).

Other members. Genes: lspA (SUTH_00826, W0SBN6)
